A KEGG organism pathway
Organism: Streptomyces coeruleorubidus (Prokaryotes > Bacteria > Actinomycetota > Streptomyces)
Genes are placed on KEGG's reference pathway by orthology. The organism may not use every step.

## Reaction sequence 1 (genes listed for only part of it)
1) Sulfur-carrier protein => Adenylyl-[sulfur-carrier protein]. Reaction R07459. No gene is listed for this step.
2) Adenylyl-[sulfur-carrier protein] => Thiocarboxy-[sulfur-carrier protein]. Reaction R07461. No gene is listed for this step.
3) New starting compound: Glycine => Iminoglycine. Glycine + Oxygen <=> Iminoglycine + Hydrogen peroxide (R07463, EC 1.4.3.19). Catalysed by glycine oxidase: CP976_10795, thiO (CP976_12195).
4) 1-Deoxy-D-xylulose 5-phosphate + Iminoglycine + Thiocarboxy-[sulfur-carrier protein] => 2-[(2R,5Z)-2-Carboxy-4-methylthiazol-5(2H)-ylidene]ethyl phosphate. 1-Deoxy-D-xylulose 5-phosphate + Iminoglycine + Thiocarboxy-[sulfur-carrier protein] <=> 2-[(2R,5Z)-2-Carboxy-4-methylthiazol-5(2H)-ylidene]ethyl phosphate + Sulfur-carrier protein + 2 H2O (R10247, EC 2.8.1.10). Catalysed by thiazole synthase: CP976_12205.
5) 2-[(2R,5Z)-2-Carboxy-4-methylthiazol-5(2H)-ylidene]ethyl phosphate => 2-(2-Carboxy-4-methylthiazol-5-yl)ethyl phosphate. Reaction R09977. No gene is listed for this step.
6) New starting compound: Aminoimidazole ribotide => 4-Amino-2-methyl-5-(phosphooxymethyl)pyrimidine. Aminoimidazole ribotide + S-Adenosyl-L-methionine <=> 4-Amino-2-methyl-5-(phosphooxymethyl)pyrimidine + 5'-Deoxyadenosine + L-Methionine + Formate + CO (R03472, EC 4.1.99.17). Catalysed by phosphomethylpyrimidine synthase: thiC (CP976_21770).
7) 4-Amino-2-methyl-5-(phosphooxymethyl)pyrimidine => 4-Amino-5-hydroxymethyl-2-methylpyrimidine diphosphate. ATP + 4-Amino-2-methyl-5-(phosphooxymethyl)pyrimidine <=> ADP + 4-Amino-5-hydroxymethyl-2-methylpyrimidine diphosphate (R04509, EC 2.7.4.7). Catalysed by hydroxymethylpyrimidine/phosphomethylpyrimidine kinase: thiD (CP976_30760).
8) 4-Amino-5-hydroxymethyl-2-methylpyrimidine diphosphate + 2-(2-Carboxy-4-methylthiazol-5-yl)ethyl phosphate => Thiamin monophosphate. 4-Amino-5-hydroxymethyl-2-methylpyrimidine diphosphate + 2-(2-Carboxy-4-methylthiazol-5-yl)ethyl phosphate <=> Thiamin monophosphate + Diphosphate + CO2 (R10712, EC 2.5.1.3). Catalysed by thiamine-phosphate pyrophosphorylase: CP976_12175.
9) Thiamin monophosphate => Thiamin diphosphate. ATP + Thiamin monophosphate <=> ADP + Thiamin diphosphate (R00617, EC 2.7.4.16). Catalysed by thiamine-monophosphate kinase: CP976_30755.

## Reaction sequence 2 (genes listed for only part of it)
1) 5-(2-Hydroxyethyl)-4-methylthiazole => 4-Methyl-5-(2-phosphooxyethyl)thiazole. Reaction R04448. No gene is listed for this step.
2) New starting compound: 4-Amino-5-hydroxymethyl-2-methylpyrimidine => 4-Amino-2-methyl-5-(phosphooxymethyl)pyrimidine. ATP + 4-Amino-5-hydroxymethyl-2-methylpyrimidine <=> ADP + 4-Amino-2-methyl-5-(phosphooxymethyl)pyrimidine (R03471, EC 2.7.1.49). Catalysed by hydroxymethylpyrimidine/phosphomethylpyrimidine kinase: thiD.
3) 4-Amino-2-methyl-5-(phosphooxymethyl)pyrimidine => 4-Amino-5-hydroxymethyl-2-methylpyrimidine diphosphate. Reaction R04509 (thiD), as in step 7 of reaction sequence 1.
4) 4-Amino-5-hydroxymethyl-2-methylpyrimidine diphosphate + 4-Methyl-5-(2-phosphooxyethyl)thiazole => Thiamin monophosphate. 4-Amino-5-hydroxymethyl-2-methylpyrimidine diphosphate + 4-Methyl-5-(2-phosphooxyethyl)thiazole <=> Diphosphate + Thiamin monophosphate (R03223, EC 2.5.1.3). Catalysed by thiamine-phosphate pyrophosphorylase: CP976_12175.

## Further reactions
- Thiamin monophosphate => Thiamine. Thiamin monophosphate + H2O <=> Thiamine + Orthophosphate (R02135, EC 3.1.3.100). Catalysed by ribosome biogenesis GTPase / thiamine phosphate phosphatase: rsgA (CP976_28680), rsgA (CP976_34285).
- Thiamin diphosphate => Thiamin monophosphate. Thiamin diphosphate + H2O <=> Thiamin monophosphate + Orthophosphate (R00615, EC 3.6.1.-). Catalysed by ribosome biogenesis GTPase / thiamine phosphate phosphatase: rsgA.
- Thiamin diphosphate => Thiamin triphosphate. Thiamin diphosphate + ADP <=> Thiamin triphosphate + AMP (R11319, EC 2.7.4.3). Catalysed by adenylate kinase: CP976_26135.
- D-Glyceraldehyde 3-phosphate + Pyruvate => 1-Deoxy-D-xylulose 5-phosphate. Pyruvate + D-Glyceraldehyde 3-phosphate <=> 1-Deoxy-D-xylulose 5-phosphate + CO2 (R05636, EC 2.2.1.7). Catalysed by 1-deoxy-D-xylulose-5-phosphate synthase: dxs (CP976_33185), dxs (CP976_37140).
- [Enzyme]-cysteine + L-Cysteine => [Enzyme]-S-sulfanylcysteine. [Enzyme]-cysteine + L-Cysteine <=> [Enzyme]-S-sulfanylcysteine + L-Alanine (R07460, EC 2.8.1.7). Catalysed by cysteine desulfurase: CP976_12460, CP976_30260.

Name of this pathway: Thiamine metabolism - Streptomyces coeruleorubidus
KEGG pathway scoe00730
Class: Metabolism > Metabolism of cofactors and vitamins
